A KEGG organism pathway
Organism: Lacinutrix sp. Bg11-31 (Prokaryotes > Bacteria > Bacteroidota > Lacinutrix)
The steps and any description are KEGG's general ones. This genome's genes are matched to them by orthology.

Genes:
- CW733_01345: peptidase M15 [K08641; EC 3.4.13.22]
- CW733_08345: D-alanine--D-alanine ligase [K01921; EC 6.3.2.4]
- alr (CW733_13255): alanine racemase [K01775; EC 5.1.1.1]
- CW733_00080: UDP-N-acetylmuramoyl-tripeptide--D-alanyl-D-alanine ligase [K01929; EC 6.3.2.10]
- CW733_09890: phospho-N-acetylmuramoyl-pentapeptide-transferase [K01000; EC 2.7.8.13]
- murG (CW733_09875): undecaprenyldiphospho-muramoylpentapeptide beta-N-acetylglucosaminyltransferase [K02563; EC 2.4.1.227]

The pathway described above: Vancomycin resistance - Lacinutrix sp. Bg11-31
KEGG pathway laci01502
Class: Human Diseases > Drug resistance: antimicrobial

Vancomycin (VCM) is a glycopeptide antibiotic agent that inhibits the synthesis of peptidolgycan in the production of bacterial cell walls. It is active in most Gram-positive bacteria and acts by binding to the D-Ala-D-Ala C-terminus of pentapeptide, thus blocking the addition of subunits to the peptidoglycan backbone. The resistance to VCM was first described among enterococci in the late 1980s in Europe. Subsequently, vancomycin-resistant enteococci (VRE) have been observed in many countries. The genes encoding resistance are carried on plasmids that can tranfer themselves from cell to cell and on tranponsons that can jump from plamids to the chromosome. Up to now, at least six resistance operon types are characterized, namely VanA, VanB, VanC, VanD, VanE and VanG. The VanA and VanB operons are detected on plasmids or in the chromosome, whereas the rest are found in the chromosome. In addition, Streptomyces, which is non-pathogenic, non-glycopeptide-producing actinomycete, also shows high-level resistance to VCM. In Streptomyces, novel genes (vanK and vanJ) are characterized with no counterparts found in the resistance clusters of pathogenic bacteria. The expression of vancomycin resistance pathway is induced by the VanS-VanR two component system, and D-Ala-D-Lac or D-Ala-D-Ser dipsipeptides are formed in place of D-Ala-D-Ala dipeptide. Thus, VCM cannot bind to pentadepsipeptide[D-Lac] or pentadepsipeptide[D-Ser]. The D-Ala-D-Lac variation shows high levels of resistance to VCM, especially in VanA type, wheras the D-Ala-D-Ser variation shows low levels of resistance. The modified pepidoglycan can interact with cross-linking enzymes (PBPs), thus cell wall is successfully formed.
